Organism: Candidatus Rickettsiella viridis Ap-RA04, genome GCF_003966755.1 (Gammaproteobacteria); 21 of 21 orthologous groups of one pathway present.

- RpsA, Ribosomal protein S1 (COG0539): DMP02_RS03725 (WP_126322734.1, 526 aa)
- RpsB, Ribosomal protein S2 (COG0052): DMP02_RS04175 (WP_126322813.1, 262 aa)
- RpsC, Ribosomal protein S3 (COG0092): DMP02_RS05300 (WP_126323057.1, 256 aa)
- RpsD, Ribosomal protein S4 or related protein (COG0522): DMP02_RS05210 (WP_126323025.1, 206 aa)
- RpsE, Ribosomal protein S5 (COG0098): DMP02_RS05245 (WP_126323035.1, 167 aa)
- RpsF, Ribosomal protein S6 (COG0360): DMP02_RS02190 (WP_126322462.1, 133 aa)
- RpsG, Ribosomal protein S7 (COG0049): DMP02_RS05350 (WP_126323077.1, 181 aa)
- RpsH, Ribosomal protein S8 (COG0096): DMP02_RS05260 (WP_126323042.1, 131 aa)
- RpsI, Ribosomal protein S9 (COG0103): DMP02_RS01335 (WP_126323472.1, 144 aa)
- RpsJ, Ribosomal protein S10 (COG0051): DMP02_RS05335 (WP_126323071.1, 110 aa)
- RpsK, Ribosomal protein S11 (COG0100): DMP02_RS05215 (WP_269471434.1, 131 aa)
- RpsL, Ribosomal protein S12 (COG0048): DMP02_RS05355 (WP_126323079.1, 125 aa)
- RpsM, Ribosomal protein S13 (COG0099): DMP02_RS05220 (WP_126323026.1, 119 aa)
- RpsN, Ribosomal protein S14 (COG0199): DMP02_RS05265 (WP_126323044.1, 101 aa)
- RpsO, Ribosomal protein S15P/S13E (COG0184): DMP02_RS00775 (WP_126322218.1, 85 aa)
- RpsP, Ribosomal protein S16 (COG0228): DMP02_RS05875 (WP_126323224.1, 95 aa)
- RpsQ, Ribosomal protein S17 (COG0186): DMP02_RS05285 (WP_126323052.1, 98 aa)
- RpsR, Ribosomal protein S18 (COG0238): DMP02_RS02195 (WP_126322463.1, 79 aa)
- RpsS, Ribosomal protein S19 (COG0185): DMP02_RS05310 (WP_126323061.1, 97 aa)
- RpsT, Ribosomal protein S20 (COG0268): DMP02_RS06685 (WP_126323366.1, 96 aa)
- RpsU, Ribosomal protein S21 (COG0828): DMP02_RS05105 (WP_126322986.1, 77 aa)

Pathway or system: Ribosome 30S subunit.
